Peptidyl-diphthamide biosynthesis in Cavia porcellus

Class: Protein modification. Proteins placed by automatic annotation (unreviewed entries).

Member: diphthine--ammonia ligase (EC 6.3.1.14). Genes: Dph6 (H0VTK5)
  diphthine-[translation elongation factor 2] + NH4(+) + ATP = diphthamide-[translation elongation factor 2] + AMP + diphosphate + H(+) [RHEA:19753]
Member: 2-(3-amino-3-carboxypropyl)histidine synthase (EC 2.5.1.108). Genes: Dph1 (H0WA72)
  L-histidyl-[translation elongation factor 2] + S-adenosyl-L-methionine = 2-[(3S)-amino-3-carboxypropyl]-L-histidyl-[translation elongation factor 2] + S-methyl-5'-thioadenosine + H(+) [RHEA:36783]
Member: diphthine methyl ester synthase (EC 2.1.1.314). Genes: Dph5 (H0VAJ6)
  2-[(3S)-amino-3-carboxypropyl]-L-histidyl-[translation elongation factor 2] + 4 S-adenosyl-L-methionine = diphthine methyl ester-[translation elongation factor 2] + 4 S-adenosyl-L-homocysteine + 3 H(+) [RHEA:42652]
Other members. Genes: Dph2 (H0VA92)
